# Solute transport > channels > AMT family > ammonium transporter (AMT2/3)

Organism: Salvia bowleyana
Source: MapMan bin assignment (PLAZA 5.0)

Genes assigned to this bin (12):
- SalBow5G3899
- SalBow5G2383
- SalBow4G2832
- SalBow8G5060
- SalBow7G1466
- SalBow5G3186
- SalBow5G2987
- SalBow5G1112
- SalBow4G0774
- SalBow4G1006
- SalBow5G1660
- SalBow4G1003

Identifier: 24.3.4.2
Parent bin: Solute transport > channels > AMT family
